Fatty acid beta-oxidation in Chitinophaga skermanii

Class: Lipid metabolism. Proteins placed by automatic annotation (unreviewed entries).

Member: 3-hydroxyacyl-CoA dehydrogenase (EC 1.1.1.35). Genes: LX64_00441 (A0A327R500)
  a (3S)-3-hydroxyacyl-CoA + NAD(+) = a 3-oxoacyl-CoA + NADH + H(+) [RHEA:22432]
